# protein > synthesis > ribosomal protein > eukaryotic > 60S subunit > unknown

Organism: Physcomitrium patens
Source: MapMan bin assignment (MapMan 3, cosmoss V1.6)

Genes assigned to this bin (7):
- Pp1s14_289V6.1
- Pp1s21_165V6.1
- Pp1s268_15V6.1
- Pp1s30_261V6.1
- Pp1s35_41V6.1
- Pp1s391_22V6.1
- Pp1s409_34V6.1

Identifier: 29.2.1.2.2.99
Parent bin: protein > synthesis > ribosomal protein > eukaryotic > 60S subunit
